EMBL GEMs Janibacter anophelis NBRC 107843: Central Metabolism
Organism: Janibacter anophelis NBRC 107843
5 reactions and 9 genes.
The model file names no subsystems; reactions are grouped by the subsystem or pathway that their identifiers have in BiGG, VMH, KEGG or MetaCyc, so a group may be only a fragment of its pathway.

- Butanoyl-CoA <=> Isobutyryl-CoA in the cytosol. Isobutyryl-CoA mutase (EC 5.4.99.13), no gene assigned.
- Myo-Inositol + NAD+ => H+ + NADH + 2-Inosose in the cytosol. Inositol 2-dehydrogenase (EC 1.1.1.18), encoded by WP_068316500.1 or WP_068317808.1 or WP_068317849.1.
- Acetoacetate + Succinyl-CoA => Acetoacetyl-CoA + Succinate in the cytosol. 3-oxoacid CoA-transferase (Succinyl-CoA: acetoacetate) (EC 2.8.3.5), encoded by WP_068313151.1 or (WP_068313149.1 and WP_068313151.1).
- Menaquinone 8 [cytosol] + Succinate [cytosol] + 2 H+ [periplasm] => Fumarate [cytosol] + 2 H+ [cytosol] + Menaquinol 8 [cytosol]. Fumarate reductase / succinate dehydrogenase (irreversible) (periplasmic, membrane potential dissipating), encoded by WP_068315844.1 and WP_068315847.1 and WP_068315851.1.
- ATP + Phosphate + Pyruvate => AMP + H+ + Phosphoenolpyruvate + Diphosphate in the cytosol. Pyruvate,phosphate dikinase. (EC 2.7.9.1), encoded by WP_068312029.1.